Organism: Vibrio hepatarius. Proteins placed by automatic annotation (unreviewed entries).

Sub-pathway: sirohydrochlorin from precorrin-2
Step 1 of 1: precorrin-2 dehydrogenase (EC 1.3.1.76). Genes: AKJ31_08035 (A0A0M0I1D1)
  precorrin-2 + NAD(+) = sirohydrochlorin + NADH + 2 H(+) [RHEA:15613]

Not placed at a step:
Other members. Genes: AKJ31_18525 (A0A0M0HVH7), AKJ31_16120 (A0A0M0HXK4), AKJ31_12115 (A0A0M0HZW5)

Pathway: siroheme biosynthesis (porphyrin-containing compound metabolism) in Vibrio hepatarius.
